# Marvinbryantia formatexigens DSM 14469

Carbohydrate-active enzymes of this genome, by CAZy family (locus or protein name [GenBank protein]).
Taxonomy ID: 478749
Lineage: cellular organisms; Bacteria; Bacillati; Bacillota; Clostridia; Lachnospirales; Lachnospiraceae; Marvinbryantia; Marvinbryantia formatexigens
Glycoside Hydrolases (GH) in 117 proteins; GlycosylTransferases (GT) in 52 proteins; Carbohydrate Esterases (CE) in 7 proteins; Carbohydrate-Binding Modules (CBM) in 17 proteins

GH1 (2): NQ534_14535 [UWO23656.1]; NQ534_20785 [UWO24814.1]
GH2 (15): NQ534_11130 [UWO23018.1]; NQ534_09705 (UidA) [UWO26695.1]; NQ534_16105 [UWO23950.1]; NQ534_17975 [UWO24290.1]; NQ534_15330 [UWO23802.1]; NQ534_12760 [UWO23323.1]; NQ534_03160 [UWO25508.1]; NQ534_08175 (UidA) [UWO26420.1]; NQ534_05090 [UWO25850.1]; NQ534_10810 [UWO26896.1]; NQ534_18010 [UWO24297.1]; NQ534_04510 [UWO25746.1]; NQ534_15200 [UWO23776.1]; NQ534_04515 [UWO25747.1]; NQ534_04425 [UWO25729.1]
GH3 (24): NQ534_05095 (fragment) [UWO25851.1]; NQ534_13825 [UWO23526.1]; NQ534_07170 [UWO26236.1]; NQ534_20275 [UWO24718.1]; NQ534_14550 [UWO23659.1]; NQ534_14985 [UWO23737.1]; NQ534_07185 [UWO26239.1]; NQ534_10115 [UWO26767.1]; NQ534_15325 [UWO23801.1]; NQ534_14635 [UWO23675.1]; NQ534_21290 [UWO24904.1]; NQ534_16095 [UWO23948.1]; NQ534_15355 [UWO23807.1]; NQ534_20285 [UWO24720.1]; NQ534_13960 [UWO23551.1]; NQ534_14035 (fragment) [UWO23565.1]; NQ534_07165 [UWO26963.1]; NQ534_03135 [UWO25503.1]; NQ534_11945 [UWO23174.1]; NQ534_15350 [UWO23806.1]; NQ534_10850 [UWO26904.1]; NQ534_14640 [UWO23676.1]; NQ534_05135 [UWO25859.1]; NQ534_18005 [UWO24296.1]
GH4 (3): NQ534_14495 [UWO23649.1]; NQ534_08785 [UWO26533.1]; NQ534_08840 [UWO26542.1]
GH5 (1): NQ534_14995 [UWO23739.1]
GH13 (4): NQ534_00300 [UWO24974.1]; NQ534_08635 [UWO26505.1]; NQ534_11645 [UWO23116.1]; NQ534_12240 [UWO23229.1]
GH18 (1): NQ534_07540 [UWO26305.1]
GH20 (1): NQ534_13870 [UWO23535.1]
GH23 (2): NQ534_06455 [UWO26104.1]; NQ534_14275 [UWO27015.1]
GH27 (2): NQ534_08805 [UWO26536.1]; NQ534_10610 [UWO26861.1]
GH30 (1): NQ534_16005 [UWO23930.1]
GH31 (4): NQ534_11760 [UWO23139.1]; NQ534_15195 (YicI) [UWO23775.1]; NQ534_14960 [UWO23732.1]; NQ534_05420 [UWO25911.1]
GH32 (1): NQ534_12235 [UWO23228.1]
GH35 (1): NQ534_04505 [UWO25745.1]
GH36 (2): NQ534_12245 [UWO23230.1]; NQ534_10920 [UWO22978.1]
GH38 (2): NQ534_18000 [UWO24295.1]; NQ534_09465 [UWO26662.1]
GH39 (2): NQ534_02870 [UWO25452.1]; NQ534_16100 [UWO23949.1]
GH42 (2): NQ534_05140 [UWO25860.1]; NQ534_09640 [UWO26693.1]
GH43 (4): NQ534_13785 [UWO23518.1]; NQ534_20295 [UWO24722.1]; NQ534_04500 [UWO25744.1]; NQ534_16115 [UWO23952.1]
GH43+CBM6 (1): NQ534_15125 [UWO23763.1]
GH43+CBM91 (3): NQ534_10245 [UWO26791.1]; NQ534_02825 [UWO25443.1]; NQ534_03170 [UWO25510.1]
GH51 (5): NQ534_09005 [UWO26575.1]; NQ534_02865 [UWO25451.1]; NQ534_13775 [UWO23516.1]; NQ534_11245 [UWO26994.1]; NQ534_11250 [UWO23040.1]
GH53 (1): NQ534_12160 [UWO23215.1]
GH73 (1): NQ534_16850 [UWO27038.1]
GH77 (2): NQ534_13080 (MalQ) [UWO23382.1]; NQ534_11795 (MalQ) [UWO23145.1]
GH78 (2): NQ534_15050 [UWO23750.1]; NQ534_09735 [UWO26701.1]
GH88 (3): NQ534_02810 [UWO25440.1]; NQ534_10275 [UWO26797.1]; NQ534_08170 [UWO26419.1]
GH94 (2): NQ534_10385 [UWO26819.1]; NQ534_15170 [UWO23770.1]
GH106 (1): NQ534_04485 (fragment) [UWO25741.1]
GH112 (1): NQ534_12370 (GnpA) [UWO23252.1]
GH115 (1): NQ534_03140 [UWO25504.1]
GH120 (2): NQ534_12345 [UWO23248.1]; NQ534_08745 [UWO26526.1]
GH123 (1): NQ534_08385 [UWO26457.1]
GH125 (1): NQ534_09470 [UWO26663.1]
GH127 (1): NQ534_15490 [UWO23833.1]
GH129 (1): NQ534_13130 [UWO23392.1]
GH130 (2): NQ534_10885 [UWO22971.1]; NQ534_10875 [UWO26907.1]
GH154 (1): NQ534_08165 [UWO26418.1]
GH172 (1): NQ534_12810 [UWO23332.1]
GH185 (1): NQ534_17830 [UWO24261.1]
GH190 (1): NQ534_17205 [UWO24148.1]
GHnc (2): NQ534_18935 [UWO24466.1]; NQ534_02820 [UWO25442.1]
GT1 (2): NQ534_18880 (fragment) [UWO24455.1]; NQ534_18875 (fragment) [UWO24454.1]
GT2 (20): NQ534_03895 [UWO25630.1]; NQ534_06360 [UWO26086.1]; NQ534_17290 [UWO24163.1]; NQ534_18905 [UWO24460.1]; NQ534_03520 [UWO25566.1]; NQ534_18900 [UWO24459.1]; NQ534_14575 [UWO23663.1]; NQ534_03555 [UWO25571.1]; NQ534_03490 [UWO25561.1]; NQ534_18910 [UWO24461.1]; NQ534_03770 [UWO25612.1]; NQ534_03910 [UWO25633.1]; NQ534_08515 [UWO26483.1]; NQ534_03965 [UWO25644.1]; NQ534_21150 [UWO24877.1]; NQ534_00315 [UWO24977.1]; NQ534_17335 [UWO24170.1]; NQ534_03585 [UWO25577.1]; NQ534_06350 [UWO26084.1]; NQ534_03525 [UWO25567.1]
GT2+GT2 (2): NQ534_03920 [UWO25635.1]; NQ534_03535 [UWO25569.1]
GT2+GTnc (1): NQ534_03930 [UWO25637.1]
GT4 (10): NQ534_01435 [UWO25182.1]; NQ534_06375 [UWO26089.1]; NQ534_01440 [UWO25183.1]; NQ534_17315 [UWO24168.1]; NQ534_01455 [UWO25186.1]; NQ534_06380 [UWO26090.1]; NQ534_18885 (fragment) [UWO24456.1]; NQ534_01450 [UWO25185.1]; NQ534_18890 [UWO24457.1]; NQ534_17305 [UWO24166.1]
GT5 (2): NQ534_19885 [UWO27063.1]; NQ534_02665 (GlgA) [UWO25413.1]
GT8 (1): NQ534_14875 [UWO23718.1]
GT28 (1): NQ534_09425 [UWO26654.1]
GT35 (2): NQ534_06290 (GlgP) [UWO26073.1]; NQ534_07480 [UWO26296.1]
GT39 (1): NQ534_07305 [UWO26262.1]
GT51 (1): NQ534_04905 [UWO26939.1]
GT111 (1): NQ534_18870 [UWO24453.1]
GT119 (4): NQ534_19620 [UWO24594.1]; NQ534_02380 [UWO25364.1]; NQ534_15635 [UWO23859.1]; NQ534_20060 [UWO24677.1]
GT121 (1): NQ534_17330 [UWO24169.1]
GTnc (2): NQ534_03495 (fragment) [UWO26928.1]; NQ534_03515 [UWO25565.1]
CE2 (1): NQ534_10890 [UWO22972.1]
CE4 (3): NQ534_06900 [UWO26187.1]; NQ534_08335 [UWO26448.1]; NQ534_03875 [UWO25626.1]
CE9 (2): NQ534_17840 (NagA) [UWO24263.1]; NQ534_18780 (NagA) [UWO24437.1]
CE20 (1): NQ534_03165 [UWO25509.1]
CBM12 (1): NQ534_01645 [UWO25219.1]
CBM32 (1): NQ534_09475 [UWO26664.1]
CBM34+GH13 (1): NQ534_03385 [UWO26924.1]
CBM48+GH13 (4): NQ534_11850 [UWO23155.1]; NQ534_20180 (GlgB) [UWO24699.1]; NQ534_20150 [UWO24695.1]; NQ534_08630 (GlgB) [UWO26504.1]
CBM50 (5): NQ534_01710 [UWO25232.1]; NQ534_01715 [UWO25233.1]; NQ534_07840 [UWO26357.1]; NQ534_07025 [UWO26210.1]; NQ534_16865 [UWO24096.1]
CBM67+GH78 (1): NQ534_16110 [UWO23951.1]